Gut microbiome atlas model msp_1100: Peptidoglycan biosynthesis
Organism: unclassified Clostridiales 5 (metagenomic species pangenome msp_1100)
6 reactions.
The model file names no subsystems; reactions are grouped by the subsystem or pathway that their identifiers have in BiGG, VMH, KEGG or MetaCyc, so a group may be only a fragment of its pathway.

reaction | equation | compartment | EC | gene rule | PMID
rxn03901: Undecaprenyl-diphosphate phosphohydrolase | H2O + Bactoprenyl diphosphate -> Phosphate + H+ + Undecaprenylphosphate | cytosol | 3.6.1.27 | - | -
rxn03903: UDPMurAc(oyl-L-Ala-D-gamma-Glu-L-Lys-D-Ala-D-Ala):undecaprenyl- | Undecaprenylphosphate + UDPMurAc(oyl-L-Ala-D-gamma-Glu-L-Lys-D-Ala-D-Ala) <-> UMP + MurAc(oyl-L-Ala-D-gamma-Glu-L-Lys-D-Ala-D-Ala)-diphospho- undecaprenol | cytosol | 2.7.8.13 | - | -
rxn03904: UDPMurAc(oyl-L-Ala-D-gamma-Glu-L-Lys-D-Ala-D-Ala):undecaprenyl- | Undecaprenylphosphate + UDP-N-acetylmuramoyl-L-alanyl-D-glutamyl-6-carboxy-L-lysyl-D-alanyl- D-alanine <-> UMP + Undecaprenyl-diphospho-N-acetylmuramoyl-L-alanyl-D-glutamyl-meso-2-6-diaminopimeloyl-D-alanyl-D-alanine | cytosol | 2.7.8.13 | - | -
rxn03408: UDP-N-acetylglucosamine-N-acetylmuramyl-(pentapeptide)pyrophosphoryl-undecaprenol N-acetylglucosamine transferase | UDP-N-acetylglucosamine + Undecaprenyl-diphospho-N-acetylmuramoyl-L-alanyl-D-glutamyl-meso-2-6-diaminopimeloyl-D-alanyl-D-alanine <-> UDP + Undecaprenyl-diphospho-N-acetylmuramoyl--N-acetylglucosamine-L-ala-D-glu-meso-2-6-diaminopimeloyl-D-ala-D-ala | cytosol | 2.4.1.227 | - | -
rxn03933: UDP-N-acetylglucosamine-N-acetylmuramyl-(pentapeptide)pyrophosphoryl-undecaprenol N-acetylglucosamine transferase | UDP-N-acetylglucosamine + MurAc(oyl-L-Ala-D-gamma-Glu-L-Lys-D-Ala-D-Ala)-diphospho- undecaprenol <-> UDP + Undecaprenyl-diphospho-N-acetylmuramoyl-(N-acetylglucosamine)-L-alanyl-gamma-D-glutamyl-L-lysyl-D-alanyl-D-alanine | cytosol | 2.4.1.227 | - | -
rxn03407: Undecaprenyl-diphospho-N-acetylmuramoyl-(N-acetylglucosamine)- | ATP + NH3 + Undecaprenyl-diphospho-N-acetylmuramoyl-(N-acetylglucosamine)-L-alanyl-gamma-D-glutamyl-L-lysyl-D-alanyl-D-alanine -> ADP + Phosphate + H+ + Undecaprenyl-diphospho-N-acetylmuramoyl-(N-acetylglucosamine)-L-alanyl-D-isoglutaminyl-L-lysyl-D-alanyl-D-alanine | cytosol | 6.3.1.2 | - | -